L-ascorbate biosynthesis via UDP-alpha-D-glucuronate pathway in Propithecus coquereli

Class: Cofactor biosynthesis. Proteins placed by automatic annotation (unreviewed entries).

Sub-pathway: L-ascorbate from UDP-alpha-D-glucuronate
Step 4 of 4: L-gulonolactone oxidase (EC 1.1.3.8). Genes: ENSPCOG00000020409.1 (A0A2K6FTC2)
  L-gulono-1,4-lactone + O2 = L-ascorbate + H2O2 + H(+) [RHEA:32363]
